Phenylalanine metabolism in Pseudomonas alcaliphila 34
Subsystem of AGORA2 Pseudomonas alcaliphila 34, a genome-scale metabolic model of Pseudomonas alcaliphila 34, version 2.01. It holds 15 reactions and 30 genes.
Reactions are grouped by the subsystem they have in other AGORA2 strains.

1. 3-deoxy-D-arabino-heptulosonate 7-phosphate synthetase (DDPA), EC 4.1.2.15
   D-Erythrose 4-phosphate + H2O + Phosphoenolpyruvate → 2-Dehydro-3-deoxy-D-arabino-heptonate 7-phosphate + phosphate  (cytoplasm)
   Genes: (g.25866.CDS.2143 or g.25866.CDS.4098) and unknown gene and g.25866.CDS.2598

2. 3-dehydroquinate synthase (DHQS), EC 4.2.3.4
   2-Dehydro-3-deoxy-D-arabino-heptonate 7-phosphate → 3-Dehydroquinate + phosphate  (cytoplasm)
   Genes: g.25866.CDS.4474

3. 3-dehydroquinate dehydratase, irreversible (DHQTi), EC 4.2.1.10
   3-Dehydroquinate → 3-Dehydroshikimate + H2O  (cytoplasm)
   Genes: g.25866.CDS.4805

4. shikimate dehydrogenase (SHK3Dr), EC 1.1.1.25
   3-Dehydroshikimate + H+ + NADPH ⇌ NADP+ + Shikimate  (cytoplasm)
   Genes: g.25866.CDS.1935

5. shikimate kinase (SHKK), EC 2.7.1.71
   ATP + Shikimate → ADP + H+ + Shikimate 5-phosphate  (cytoplasm)
   Genes: 1248438.3.4065_1.peg

6. 3-phosphoshikimate 1-carboxyvinyltransferase (PSCVT), EC 2.5.1.19
   Phosphoenolpyruvate + Shikimate 5-phosphate ⇌ 5-O-(1-Carboxyvinyl)-3-phosphoshikimate + phosphate  (cytoplasm)
   Genes: 1248438.3.2794_23.peg

7. chorismate synthase (CHORS), EC 4.2.3.5
   5-O-(1-Carboxyvinyl)-3-phosphoshikimate → chorismate + phosphate  (cytoplasm)
   Genes: 1248438.3.4807_9.peg

8. chorismate mutase (CHORM), EC 5.4.99.5
   chorismate → Prephenate  (cytoplasm)
   Genes: 1248438.3.2797_10_13.peg

9. L-arogenate:2-oxoglutarate aminotransferase (LARGNAT), EC 2.6.1.57
   L-Arogenate + Oxaloacetate ⇌ L-aspartate + Prephenate  (cytoplasm)
   Genes: 1248438.3.118_21.peg or 1248438.3.1753_21.peg or 1248438.3.2152_21.peg or 1248438.3.2315_21.peg or 1248438.3.2499_21.peg or 1248438.3.2701_21.peg or 1248438.3.2737_21.peg or 1248438.3.2774_16.peg or 1248438.3.2795_17.peg or 1248438.3.3160_21.peg or 1248438.3.3768_21.peg or 1248438.3.427_21.peg or 1248438.3.4277_21.peg or 1248438.3.4487_20.peg or 1248438.3.69_21.peg or 1248438.3.753_21.peg

10. prephenate dehydratase (PPNDH), EC 4.2.1.51
   H+ + Prephenate → CO2 + H2O + keto-phenylpyruvate  (cytoplasm)
   Genes: 1248438.3.2797_10_13.peg

11. Phenylalanine Transaminase (PHETA1), EC 2.6.1.1, 2.6.1.42, 2.6.1.5, 2.6.1.57, 2.6.1.58, 2.6.1.9
   2-Oxoglutarate + L-phenylalanine ⇌ L-glutamate + keto-phenylpyruvate  (cytoplasm)
   Genes: 1248438.3.118_21.peg or 1248438.3.1753_21.peg or 1248438.3.2152_21.peg or 1248438.3.2315_21.peg or 1248438.3.2499_21.peg or 1248438.3.2701_21.peg or 1248438.3.2737_21.peg or 1248438.3.2774_16.peg or 1248438.3.2795_17.peg or 1248438.3.3160_21.peg or 1248438.3.3768_21.peg or 1248438.3.427_21.peg or 1248438.3.4277_21.peg or 1248438.3.4487_20.peg or 1248438.3.69_21.peg or 1248438.3.753_21.peg

12. Phenylpyruvate:Oxygen Oxidoreductase (Hydroxylating, Decarboxylating) (PPOR), EC 1.13.11.27
   O2 + keto-phenylpyruvate → 2-Hydroxyphenylacetate + CO2  (cytoplasm)
   Genes: g.25866.CDS.2848 or g.25866.CDS.2848

13. L-Phenylalanine,tetrahydrobiopterin:oxygen oxidoreductase (PHE4MO), EC 1.14.16.1
   O2 + L-phenylalanine + 5,6,7,8-tetrahydrobiopterin → 6,7-dihydrobiopterin + H2O + L-tyrosine  (cytoplasm)
   Genes: g.25866.CDS.466

14. L-Phenylalanine, Tetrahydrobiopterin:Oxygen Oxidoreductase (4-Hydroxylating) (PHETHPTOX2)
   O2 + L-phenylalanine + 5,6,7,8-tetrahydrobiopterin → 4a-hydroxytetrahydrobiopterin + L-tyrosine  (cytoplasm)
   Genes: g.25866.CDS.466

15. L-Phenylalanine Carboxy-Lyase (PHYCBOXL), EC 4.1.1.28, 4.1.1.53
   H+ + L-phenylalanine → CO2 + 2-phenylethanamine  (cytoplasm)
   Genes: g.25866.CDS.2586 or g.25866.CDS.829